Organism: Physcomitrium patens
Source: MapMan bin assignment (PLAZA 5.0)

Genes assigned to this bin (3):
- LOC112285117 (phytochrome-associated serine/threonine-protein phosphatase)
- Pp3c11_22240
- Pp3c11_22244

MapMan bin: Protein modification > phosphorylation > protein serine/threonine phosphatase superfamily > PPP Fe-Zn-dependent phosphatase families > PP6-class phosphatase
Identifier: 18.4.25.1.5
Parent bin: Protein modification > phosphorylation > protein serine/threonine phosphatase superfamily > PPP Fe-Zn-dependent phosphatase families
